A KEGG organism pathway
Organism: Capsicum annuum (peppers) (Eukaryotes > Plants > Eudicots > Nightshade family)
Genes are placed on KEGG's reference pathway by orthology. The organism may not use every step.

[Reactions]
* L-Selenocysteine => L-Alanine + Hydrogen selenide. L-Selenocysteine + Reduced acceptor <=> Hydrogen selenide + L-Alanine + Acceptor (R03599, EC 4.4.1.16). Catalysed by cysteine desulfurase / selenocysteine lyase: 107871353.
* Selenate => Adenylyl selenate. ATP + Selenate <=> Diphosphate + Adenylyl selenate (R04929, EC 2.7.7.4). Catalysed by 3'-phosphoadenosine 5'-phosphosulfate synthase: 107868476, 107868478, 107864673.
* L-Selenocysteine => L-Selenocystathionine. O-Phosphorylhomoserine + L-Selenocysteine <=> L-Selenocystathionine + Orthophosphate (R04944, EC 2.5.1.48). Catalysed by cystathionine gamma-synthase: 107868072, 107858737.
* L-Selenocystathionine => Selenohomocysteine. L-Selenocystathionine + H2O <=> Selenohomocysteine + Ammonia + Pyruvate (R04941, EC 4.4.1.13). Catalysed by cysteine-S-conjugate beta-lyase: 107843872.
* Selenohomocysteine => L-Selenomethionine. Selenohomocysteine + 5-Methyltetrahydropteroyltri-L-glutamate <=> L-Selenomethionine + Tetrahydropteroyltri-L-glutamate (R09365, EC 2.1.1.14). Catalysed by 5-methyltetrahydropteroyltriglutamate--homocysteine methyltransferase: 107854537, 107875906, 124890239.
* L-Selenomethionine => Methaneselenol. L-Selenomethionine + H2O <=> Methaneselenol + Ammonia + 2-Oxobutanoate (R04770, EC 4.4.1.11). Catalysed by methionine-gamma-lyase: 107863655, 107853488.
* L-Selenomethionine <=> Se-Methylselenomethionine. S-Adenosyl-L-methionine + L-Selenomethionine <=> S-Adenosyl-L-homocysteine + Se-Methylselenomethionine (R04772, EC 2.1.1.12). Catalysed by methionine S-methyltransferase: 107839818.
* L-Selenomethionine => Selenomethionyl-tRNA(Met). ATP + L-Selenomethionine + tRNA(Met) <=> AMP + Diphosphate + Selenomethionyl-tRNA(Met) (R04773, EC 6.1.1.10). Catalysed by methionyl-tRNA synthetase: 107870247, 107871252.
* L-Selenocysteine => L-Selenocystathionine. O-Succinyl-L-homoserine + L-Selenocysteine <=> L-Selenocystathionine + Succinate (R04946, EC 2.5.1.48). Catalysed by cystathionine gamma-synthase: 107868072, 107858737.
* Selenite => Hydrogen selenide. Hydrogen selenide + 3 NADP+ + 3 H2O <=> Selenite + 3 NADPH + 5 H+ (R03596, EC 1.8.1.9). Catalysed by thioredoxin reductase (NADPH): 107868270, 107843811, 107859748.
* Methylselenic acid => Methaneselenol. 2 NADPH + 2 H+ + Methylselenic acid <=> 2 NADP+ + 2 H2O + Methaneselenol (R09372, EC 1.8.1.9). Catalysed by thioredoxin reductase (NADPH): 107868270, 107843811, 107859748.

This pathway is Selenocompound metabolism - Capsicum annuum (peppers).
KEGG pathway cann00450
Class: Metabolism > Metabolism of other amino acids
